Organism: Nocardioides cavernaquae. Proteins placed by automatic annotation (unreviewed entries).

Other members. Genes: pafA (D4739_13915, A0A3A5HAW3)

Pathway: protein pupylation (protein modification) in Nocardioides cavernaquae.
